Protein glycosylation in Oppiella nova

Class: Protein modification. Proteins placed by automatic annotation (unreviewed entries).

Member: alpha-1,3-mannosyl-glycoprotein 2-beta-N-acetylglucosaminyltransferase (EC 2.4.1.101). Genes: ONB1V03_LOCUS5078 (A0A7R9LP03)
  N(4)-(alpha-D-Man-(1->3)-[alpha-D-Man-(1->3)-[alpha-D-Man-(1->6)]-alpha-D-Man-(1->6)]-beta-D-Man-(1->4)-beta-D-GlcNAc-(1->4)-beta-D-GlcNAc)-L-asparaginyl-[protein] (N-glucan mannose isomer 5A1,2) + UDP-N-acetyl-alpha-D-glucosamine = N(4)-{beta-D-GlcNAc-(1->2)-alpha-D-Man-(1->3)-[alpha-D-Man-(1->3)-[alpha-D-Man-(1->6)]-alpha-D-Man-(1->6)]-beta-D-Man-(1->4)-beta-D-GlcNAc-(1->4)-beta-D-GlcNAc}-L-asparaginyl-[protein] + UDP + H(+) [RHEA:11456]
Member: alpha-1,6-mannosyl-glycoprotein 2-beta-N-acetylglucosaminyltransferase (EC 2.4.1.143). Genes: ONB1V03_LOCUS2161 (A0A7R9LDK6)
  an N(4)-{beta-D-GlcNAc-(1->2)-alpha-D-Man-(1->3)-[alpha-D-Man-(1->6)]-beta-D-Man-(1->4)-beta-D-GlcNAc-(1->4)-beta-D-GlcNAc}-L-asparaginyl-[protein] + UDP-N-acetyl-alpha-D-glucosamine = N(4)-{beta-D-GlcNAc-(1->2)-alpha-D-Man-(1->3)-[beta-D-GlcNAc-(1->2)-alpha-D-Man-(1->6)]-beta-D-Man-(1->4)-beta-D-GlcNAc-(1->4)-beta-D-GlcNAc}-L-asparaginyl-[protein] + UDP + H(+) [RHEA:12941]
Member: UDP-N-acetylglucosamine--dolichyl-phosphate N-acetylglucosaminephosphotransferase (EC 2.7.8.15). Genes: ONB1V03_LOCUS7754 (A0A7R9LYL2), ONB1V03_LOCUS11239 (A0A7R9QRL8)
  a di-trans,poly-cis-dolichyl phosphate + UDP-N-acetyl-alpha-D-glucosamine = an N-acetyl-alpha-D-glucosaminyl-diphospho-di-trans,poly-cis-dolichol + UMP [RHEA:13289]
Member: xylosylprotein 4-beta-galactosyltransferase (EC 2.4.1.133). Genes: ONB1V03_LOCUS8406 (A0A7R9QMU0)
  3-O-(beta-D-xylosyl)-L-seryl-[protein] + UDP-alpha-D-galactose = 3-O-(beta-D-galactosyl-(1->4)-beta-D-xylosyl)-L-seryl-[protein] + UDP + H(+) [RHEA:15297]
Member: dolichyl-phosphate-mannose--protein mannosyltransferase (EC 2.4.1.109). Genes: ONB1V03_LOCUS10258 (A0A7R9M4V8)
  a di-trans,poly-cis-dolichyl beta-D-mannosyl phosphate + L-seryl-[protein] = 3-O-(alpha-D-mannosyl)-L-seryl-[protein] + a di-trans,poly-cis-dolichyl phosphate + H(+) [RHEA:17377]
  a di-trans,poly-cis-dolichyl beta-D-mannosyl phosphate + L-threonyl-[protein] = 3-O-(alpha-D-mannosyl)-L-threonyl-[protein] + a di-trans,poly-cis-dolichyl phosphate + H(+) [RHEA:53396]
Member: dolichyl-phosphate beta-D-mannosyltransferase (EC 2.4.1.83). Genes: ONB1V03_LOCUS4142 (A0A7R9QF58)
  a di-trans,poly-cis-dolichyl phosphate + GDP-alpha-D-mannose = a di-trans,poly-cis-dolichyl beta-D-mannosyl phosphate + GDP [RHEA:21184]
Member: dolichyl-diphosphooligosaccharide--protein glycotransferase (EC 2.4.99.18). Genes: ONB1V03_LOCUS13081 (A0A7R9MAC1), ONB1V03_LOCUS15834 (A0A7R9MG16), ONB1V03_LOCUS492 (A0A7R9QAF9)
  a di-trans,poly-cis-dolichyl diphosphooligosaccharide + L-asparaginyl-[protein] = N(4)-(oligosaccharide-(1->4)-N-acetyl-beta-D-glucosaminyl-(1->4)-N-acetyl-beta-D-glucosaminyl)-L-asparaginyl-[protein] + a di-trans,poly-cis-dolichyl diphosphate + H(+) [RHEA:22980]
Member: galactosylgalactosylxylosylprotein 3-beta-glucuronosyltransferase (EC 2.4.1.135). Genes: ONB1V03_LOCUS7937 (A0A7R9LZL3), ONB1V03_LOCUS20477 (A0A7R9MP51), ONB1V03_LOCUS21631 (A0A7R9MTL8), ONB1V03_LOCUS17304 (A0A7R9QXC5)
  3-O-(beta-D-galactosyl-(1->3)-beta-D-galactosyl-(1->4)-beta-D-xylosyl)-L-seryl-[protein] + UDP-alpha-D-glucuronate = 3-O-(beta-D-GlcA-(1->3)-beta-D-Gal-(1->3)-beta-D-Gal-(1->4)-beta-D-Xyl)-L-seryl-[protein] + UDP + H(+) [RHEA:24168]
Member: GDP-Man:Man2GlcNAc2-PP-dolichol alpha-1,6-mannosyltransferase (EC 2.4.1.257); GDP-Man:Man1GlcNAc2-PP-dolichol alpha-1,3-mannosyltransferase (EC 2.4.1.132). Genes: ONB1V03_LOCUS11221 (A0A7R9M7N4)
  an alpha-D-Man-(1->3)-beta-D-Man-(1->4)-beta-D-GlcNAc-(1->4)-alpha-D-GlcNAc-diphospho-di-trans,poly-cis-dolichol + GDP-alpha-D-mannose = an alpha-D-Man-(1->3)-[alpha-D-Man-(1->6)]-beta-D-Man-(1->4)-beta-D-GlcNAc-(1->4)-alpha-D-GlcNAc-diphospho-di-trans,poly-cis-dolichol + GDP + H(+) [RHEA:29519]
  a beta-D-Man-(1->4)-beta-D-GlcNAc-(1->4)-alpha-D-GlcNAc-diphospho-di-trans,poly-cis-dolichol + GDP-alpha-D-mannose = an alpha-D-Man-(1->3)-beta-D-Man-(1->4)-beta-D-GlcNAc-(1->4)-alpha-D-GlcNAc-diphospho-di-trans,poly-cis-dolichol + GDP + H(+) [RHEA:29515]
Member: dolichyl-P-Man:Man7GlcNAc2-PP-dolichol alpha-1,6-mannosyltransferase (EC 2.4.1.260). Genes: ONB1V03_LOCUS3079 (A0A7R9QD99)
  an alpha-D-Man-(1->2)-alpha-D-Man-(1->2)-alpha-D-Man-(1->3)-[alpha-D-Man-(1->2)-alpha-D-Man-(1->3)-alpha-D-Man-(1->6)]-beta-D-Man-(1->4)-beta-D-GlcNAc-(1->4)-alpha-D-GlcNAc-diphospho-di-trans,poly-cis-dolichol + a di-trans,poly-cis-dolichyl beta-D-mannosyl phosphate = an alpha-D-Man-(1->2)-alpha-D-Man-(1->2)-alpha-D-Man-(1->3)-[alpha-D-Man-(1->2)-alpha-D-Man-(1->3)-[alpha-D-Man-(1->6)]-alpha-D-Man-(1->6)]-beta-D-Man-(1->4)-beta-D-GlcNAc-(1->4)-alpha-D-GlcNAc-diphospho-di-trans,poly-cis-dolichol + a di-trans,poly-cis-dolichyl phosphate + H(+) [RHEA:29535]
Member. Genes: ONB1V03_LOCUS3882 (A0A7R9LK33)
  3-O-[beta-D-Xyl-(1->4)-Rib-ol-P-Rib-ol-P-3-beta-D-GalNAc-(1->3)-beta-D-GlcNAc-(1->4)-(O-6-P-alpha-D-Man)]-Thr-[protein] + UDP-alpha-D-glucuronate = 3-O-[beta-D-GlcA-(1->3)-beta-D-Xyl-(1->4)-Rib-ol-P-Rib-ol-P-3-beta-D-GalNAc-(1->3)-beta-D-GlcNAc-(1->4)-(O-6-P-alpha-D-Man)]-Thr-[protein] + UDP + H(+) [RHEA:46860]
Member: ditrans,polycis-polyprenyl diphosphate synthase [(2E,6E)-farnesyl diphosphate specific] (EC 2.5.1.87). Genes: ONB1V03_LOCUS17064 (A0A7R9MHU5), ONB1V03_LOCUS14372 (A0A7R9QUX5)
  n isopentenyl diphosphate + (2E,6E)-farnesyl diphosphate = a di-trans,poly-cis-polyprenyl diphosphate + n diphosphate [RHEA:53008]
Member: dolichyl-phosphate-mannose--protein mannosyltransferase (EC 2.4.1.109). Genes: ONB1V03_LOCUS745 (A0A7R9L912), ONB1V03_LOCUS7221 (A0A7R9LX11), ONB1V03_LOCUS8517 (A0A7R9M1L3), ONB1V03_LOCUS1024 (A0A7R9Q9T1), ONB1V03_LOCUS19641 (A0A7R9QYC3)
  a di-trans,poly-cis-dolichyl beta-D-mannosyl phosphate + L-threonyl-[protein] = 3-O-(alpha-D-mannosyl)-L-threonyl-[protein] + a di-trans,poly-cis-dolichyl phosphate + H(+) [RHEA:53396]
  a di-trans,poly-cis-dolichyl beta-D-mannosyl phosphate + L-seryl-[protein] = 3-O-(alpha-D-mannosyl)-L-seryl-[protein] + a di-trans,poly-cis-dolichyl phosphate + H(+) [RHEA:17377]
Member. Genes: ONB1V03_LOCUS5107 (A0A7R9QHN7), ONB1V03_LOCUS8775 (A0A7R9QN90)
  3-O-(alpha-D-mannosyl)-L-threonyl-[protein] + UDP-N-acetyl-alpha-D-glucosamine = 3-O-(N-acetyl-beta-D-glucosaminyl-(1->2)-alpha-D-mannosyl)-L-threonyl-[protein] + UDP + H(+) [RHEA:54128]
Member. Genes: ONB1V03_LOCUS6287 (A0A7R9LUI0)
  N(4)-(alpha-D-Man-(1->2)-alpha-D-Man-(1->2)-alpha-D-Man-(1->3)-[alpha-D-Man-(1->2)-alpha-D-Man-(1->3)-[alpha-D-Man-(1->2)-alpha-D-Man-(1->6)]-alpha-D-Man-(1->6)]-beta-D-Man-(1->4)-beta-D-GlcNAc-(1->4)-beta-D-GlcNAc)-L-asparaginyl-[protein] (N-glucan mannose isomer 9A1,2,3B1,2,3) + UDP-alpha-D-glucose = N(4)-(alpha-D-Glc-(1->3)-alpha-D-Man-(1->2)-alpha-D-Man-(1->2)-alpha-D-Man-(1->3)-[alpha-D-Man-(1->2)-alpha-D-Man-(1->3)-[alpha-D-Man-(1->2)-alpha-D-Man-(1->6)]-alpha-D-Man-(1->6)]-beta-D-Man-(1->4)-beta-D-GlcNAc-(1->4)-beta-D-GlcNAc)-L-asparaginyl-[protein] + UDP + H(+) [RHEA:61304]
Member: peptide-O-fucosyltransferase (EC 2.4.1.221). Genes: ONB1V03_LOCUS3021 (A0A7R9LGG7)
  L-threonyl-[protein] + GDP-beta-L-fucose = 3-O-(alpha-L-fucosyl)-L-threonyl-[protein] + GDP + H(+) [RHEA:70491]
  L-seryl-[protein] + GDP-beta-L-fucose = 3-O-(alpha-L-fucosyl)-L-seryl-[protein] + GDP + H(+) [RHEA:63644]
Other members. Genes: ONB1V03_LOCUS1411 (A0A7R9LB95), ONB1V03_LOCUS1834 (A0A7R9LD31), ONB1V03_LOCUS3163 (A0A7R9LGZ7), ONB1V03_LOCUS3276 (A0A7R9LHH0), ONB1V03_LOCUS2874 (A0A7R9LIG0), ONB1V03_LOCUS3986 (A0A7R9LKG1), ONB1V03_LOCUS4084 (A0A7R9LKM4), ONB1V03_LOCUS3629 (A0A7R9LL52), ONB1V03_LOCUS4489 (A0A7R9LP89), ONB1V03_LOCUS5419 (A0A7R9LQC0), ONB1V03_LOCUS5293 (A0A7R9LR00), ONB1V03_LOCUS5964 (A0A7R9LTC5), ONB1V03_LOCUS7433 (A0A7R9LXR6), ONB1V03_LOCUS7478 (A0A7R9LY07), ONB1V03_LOCUS8133 (A0A7R9M032), ONB1V03_LOCUS8419 (A0A7R9M172), ONB1V03_LOCUS11120 (A0A7R9M6H2), ONB1V03_LOCUS12424 (A0A7R9M8V6), ONB1V03_LOCUS12481 (A0A7R9M906), ONB1V03_LOCUS12480 (A0A7R9M918), ONB1V03_LOCUS12482 (A0A7R9M996), ONB1V03_LOCUS12774 (A0A7R9MA26), ONB1V03_LOCUS13142 (A0A7R9MA92), ONB1V03_LOCUS13415 (A0A7R9MAU4), ONB1V03_LOCUS13446 (A0A7R9MAW2), ONB1V03_LOCUS15387 (A0A7R9MEL0), ONB1V03_LOCUS16872 (A0A7R9MHE8), ONB1V03_LOCUS17154 (A0A7R9MI05), ONB1V03_LOCUS17106 (A0A7R9MK45), ONB1V03_LOCUS18297 (A0A7R9MK55), ONB1V03_LOCUS17664 (A0A7R9ML67), ONB1V03_LOCUS19595 (A0A7R9MMG3), ONB1V03_LOCUS20672 (A0A7R9MPN6), ONB1V03_LOCUS21792 (A0A7R9MSY9), ONB1V03_LOCUS21676 (A0A7R9MTQ0), ONB1V03_LOCUS23483 (A0A7R9MUY1), ONB1V03_LOCUS3704 (A0A7R9QFT2), ONB1V03_LOCUS5418 (A0A7R9QHJ0), ONB1V03_LOCUS12396 (A0A7R9QS27), ONB1V03_LOCUS17545 (A0A7R9QXK8), ONB1V03_LOCUS19236 (A0A7R9QXZ6), ONB1V03_LOCUS19780 (A0A7R9QYL0), ONB1V03_LOCUS21802 (A0A7R9R0D3), ONB1V03_LOCUS22519 (A0A7R9R2A4)
